EMBL GEMs Oceanibaculum indicum P24: Fatty acid activation
Organism: Oceanibaculum indicum P24
3 reactions and 2 genes.
The model file names no subsystems; reactions are grouped by the subsystem or pathway that their identifiers have in BiGG, VMH, KEGG or MetaCyc, so a group may be only a fragment of its pathway.

reaction | equation | compartment | EC | gene rule | PMID
FACOAL160: Fatty acid  CoA ligase  hexadecanoate | ATP + CoA + Hexadecanoate (n-C16:0) -> AMP + Palmitoyl-CoA (n-C16:0CoA) + Diphosphate | cytosol | 6.2.1.3 | WP_040707344.1 or WP_040708198.1 | -
FACOAL161: Fatty acid  CoA ligase  hexadecenoate | ATP + CoA + Hexadecenoate (n-C16:1) -> AMP + Hexadecenoyl-CoA (n-C16:1CoA) + Diphosphate | cytosol | - | WP_040707344.1 | -
FACOAL181: Fatty acid  CoA ligase  octadecenoate | ATP + CoA + Octadecenoate (n-C18:1) -> AMP + Octadecenoyl-CoA (n-C18:1CoA) + Diphosphate | cytosol | - | WP_040707344.1 | -

Genes: WP_040707344.1, WP_040708198.1